External stimuli response > symbiont > symbiosis signalling pathway > ubiquitin E3 ligase (CERBERUS/LIN)
Quercus lobata, MapMan bin assignment (PLAZA 5.0)

Identifier: 26.10.1.9
Parent bin: External stimuli response > symbiont > symbiosis signalling pathway

Genes assigned to this bin (1):
- QL02p011702
